Photosynthesis > photophosphorylation > photosystem II > photosynthetic acclimation
Zea mays, MapMan bin assignment (MapMan store resource 537)

Identifier: 1.1.1.5
Parent bin: Photosynthesis > photophosphorylation > photosystem II
Child terms with annotated genes: Photosynthesis > photophosphorylation > photosystem II > photosynthetic acclimation > regulatory phosphorylation (4); Photosynthesis > photophosphorylation > photosystem II > photosynthetic acclimation > regulatory acetylation (1); Photosynthesis > photophosphorylation > photosystem II > photosynthetic acclimation > non-photochemical quenching (NPQ) (20); Photosynthesis > photophosphorylation > photosystem II > photosynthetic acclimation > thylakoid grana stacking (12); Photosynthesis > photophosphorylation > photosystem II > photosynthetic acclimation > acclimation factor activities (8)

Photosynthesis > photophosphorylation > photosystem II > photosynthetic acclimation > regulatory phosphorylation (4):
- LOC100281683 (uncharacterized LOC100281683)
- LOC100282081 (uncharacterized LOC100282081)
- LOC100383955 (Protein phosphatase 2C 57)
- Zm00001d038485

Photosynthesis > photophosphorylation > photosystem II > photosynthetic acclimation > regulatory acetylation (1):
LOC100194006

Photosynthesis > photophosphorylation > photosystem II > photosynthetic acclimation > non-photochemical quenching (NPQ) (20):
grmzm5g831540, LOC103643842, LOC100216851, LOC109943421, LOC100381586, Zm00001d027320, cemA, Zm00001d037076, Zm00001d046769, Zm00001d040326, LOC542126, LOC100192115, LOC100274109, Zm00001d032783, LOC100283155, Zm00001d025545, LOC100285076, LOC100191833, Zm00001d038694, LOC100281366

Photosynthesis > photophosphorylation > photosystem II > photosynthetic acclimation > thylakoid grana stacking (12):
- LOC100191656 (uncharacterized LOC100191656)
- LOC100273400 (uncharacterized LOC100273400)
- LOC100273445 (Threonine endopeptidase)
- LOC100276013 (uncharacterized LOC100276013)
- LOC100276623 (uncharacterized LOC100276623)
- LOC100282910 (Threonine endopeptidase)
- LOC100283753 (uncharacterized LOC100283753)
- LOC100284177 (uncharacterized LOC100284177)
- LOC100286116 (Protein CURVATURE THYLAKOID 1D chloroplastic)
- LOC100286365 (threonine endopeptidase)
- LOC103627771 (protein CURVATURE THYLAKOID 1D, chloroplastic)
- LOC103636627 (protein CURVATURE THYLAKOID 1C, chloroplastic)

Photosynthesis > photophosphorylation > photosystem II > photosynthetic acclimation > acclimation factor activities (8):
LOC100278609, LOC100285885, LOC100191267, LOC103639289, LOC100283751, LOC100193062, LOC103642107, LOC100278372
